Organism: Aquamicrobium aerolatum DSM 21857. Proteins placed by automatic annotation (unreviewed entries).

Member: glucose-6-phosphate isomerase (EC 5.3.1.9). Genes: pgi (SAMN03080618_00055, A0A1I3H966)
  alpha-D-glucose 6-phosphate = beta-D-fructose 6-phosphate [RHEA:11816]
Member: triose-phosphate isomerase (EC 5.3.1.1). Genes: tpiA (SAMN03080618_01414, A0A1I3L8R3)
  D-glyceraldehyde 3-phosphate = dihydroxyacetone phosphate [RHEA:18585]
Member: phosphoenolpyruvate carboxykinase (ATP) (EC 4.1.1.49). Genes: pckA (SAMN03080618_02113, A0A1I3NQZ5)
  oxaloacetate + ATP = phosphoenolpyruvate + ADP + CO2 [RHEA:18617]
Member: pyruvate carboxylase (EC 6.4.1.1). Genes: SAMN03080618_00783 (A0A1I3J4E4)
  hydrogencarbonate + pyruvate + ATP = oxaloacetate + ADP + phosphate + H(+) [RHEA:20844]

Pathway: gluconeogenesis (carbohydrate biosynthesis) in Aquamicrobium aerolatum DSM 21857.
